Protein translocation > chloroplast > inner envelope TIC translocation system > co-chaperone (Tic40)
Vanilla planifolia, MapMan bin assignment (PLAZA 5.0)

Identifier: 23.1.3.3
Parent bin: Protein translocation > chloroplast > inner envelope TIC translocation system

Genes assigned to this bin (2):
- HPP92_004464
- HPP92_004490
